Organism: Balaenoptera musculus. Proteins placed by automatic annotation (unreviewed entries).

Sub-pathway: CTP from UDP
Step 2 of 2: CTP synthase (glutamine hydrolyzing) (EC 6.3.4.2). Genes: CTPS2 (A0A8B8WEQ8), CTPS1 (A0A8B8YM70)
  UTP + L-glutamine + ATP + H2O = CTP + L-glutamate + ADP + phosphate + 2 H(+) [RHEA:26426]

Pathway: CTP biosynthesis via de novo pathway (pyrimidine metabolism) in Balaenoptera musculus.
